IMP biosynthesis via salvage pathway in Bifidobacterium olomucense

Class: Purine metabolism. Proteins placed by automatic annotation (unreviewed entries).

Sub-pathway: IMP from hypoxanthine
Step 1 of 1: hypoxanthine phosphoribosyltransferase (EC 2.4.2.8). Genes: G1C97_0243 (A0A7Y0HWU6)
  IMP + diphosphate = hypoxanthine + 5-phospho-alpha-D-ribose 1-diphosphate [RHEA:17973]
  GMP + diphosphate = guanine + 5-phospho-alpha-D-ribose 1-diphosphate [RHEA:25424]
